# RNA processing > organelle machinery > plastidial mRNA stabilisation > ribonucleoprotein (CP33a)

Organism: Gossypium hirsutum
Source: MapMan bin assignment (PLAZA 5.0)

Genes assigned to this bin (2):
- Gohir.A04G055200
- Gohir.D04G092400

Identifier: 16.11.2.3
Parent bin: RNA processing > organelle machinery > plastidial mRNA stabilisation
